phaeogem Aureococcus anophagefferens: PWY66-429
Organism: Aureococcus anophagefferens
4 reactions and 46 genes.

reaction | equation | compartment | EC | gene rule | PMID
ACETYL-COA-CARBOXYLTRANSFER-RXN: Acetyl-CoA:carbon-dioxide ligase (ADP-forming) | ATP + acetyl-CoA + hydrogencarbonate → ADP + phosphate + malonyl-CoA + H+ | cytosol | - | (EGB06621) or (EGB04755) or (EGB04664 and EGB03433) or (EGB02570 and EGB08193 and EGB01883 and EGB07114) | -
MALONYL-COA-ACP-TRANSACYL-RXN: malonyl-ACP:[acyl-carrier-protein] transferase | malonyl-CoA + a soluble [acyl-carrier protein] → CoA + a malonyl-[acp] | cytosol | - | (EGB04808) or (EGB12118) or (EGB03867 and EGB10442) | -
3-OXOACYL-ACP-SYNTH-BASE-RXN: Acyl-[acyl-carrier-protein]:malonyl-[acyl-carrier-protein] | an acetyl-[acp] + a malonyl-[acp] + H+ → a soluble [acyl-carrier protein] + an acetoacetyl-[acp] + CO2 | cytosol | - | (EGB09223) or (EGB09027) or (EGB02414 and EGB10598 and EGB04325 and EGB04066 and EGB04078 and EGB12679 and EGB04434 and EGB02850 and EGB08700 and EGB04425 and EGB06177 and EGB08860 and EGB07663 and EGB04297 and EGB07476 and EGB03943 and EGB04071 and EGB02402 and EGB12396 and EGB12877 and EGB04076 and EGB04296 and EGB08858 and EGB04091 and EGB03460) or (EGB12960) or (EGB01850 and EGB03715) or (EGB10287) or (EGB10552) | -
ACP-S-ACETYLTRANSFER-RXN: S-acetyltransferase | acetyl-CoA + a soluble [acyl-carrier protein] ⇌ CoA + an acetyl-[acp] | cytosol | - | (EGB10928) or (EGB06065) | -

Genes: EGB09223, EGB09027, EGB02414, EGB10598, EGB04325, EGB04066, EGB04078, EGB12679, EGB04434, EGB02850, EGB08700, EGB04425, EGB06177, EGB08860, EGB07663, EGB04297, EGB07476, EGB03943, EGB04071, EGB02402, EGB12396, EGB12877, EGB04076, EGB04296, EGB08858, EGB04091, EGB03460, EGB12960, EGB01850, EGB03715, EGB10287, EGB10552, EGB06621, EGB04755, EGB04664, EGB03433, EGB02570, EGB08193, EGB01883, EGB07114, EGB10928, EGB06065, EGB04808, EGB12118, EGB03867, EGB10442